DNA replication in Streptomyces phyllanthi

Class: Genetic information processing. Proteins placed by automatic annotation (unreviewed entries).

Member: ribonucleoside-diphosphate reductase (EC 1.17.4.1). Genes: FNH04_08240 (A0A5N8VYA2), FNH04_08235 (A0A5N8W0U3)
  a 2'-deoxyribonucleoside 5'-diphosphate + [thioredoxin]-disulfide + H2O = a ribonucleoside 5'-diphosphate + [thioredoxin]-dithiol [RHEA:23252]
